Fatty acid biosynthesis in Streptomyces parvus

Class: Lipid metabolism. Proteins placed by automatic annotation (unreviewed entries).

Member: beta-ketoacyl-[acyl-carrier-protein] synthase III (EC 2.3.1.180). Genes: fabH (FY004_22495, A0A5D4IXN4), fabH (FY004_14710, A0A5D4JHU0)
  malonyl-[ACP] + acetyl-CoA + H(+) = 3-oxobutanoyl-[ACP] + CO2 + CoA [RHEA:12080]
Member: 3-oxoacyl-[acyl-carrier-protein] reductase (EC 1.1.1.100). Genes: fabG (FY004_08290, A0A5D4JIS5)
  a (3R)-hydroxyacyl-[ACP] + NADP(+) = a 3-oxoacyl-[ACP] + NADPH + H(+) [RHEA:17397]
Member: beta-ketoacyl-[acyl-carrier-protein] synthase I (EC 2.3.1.41); beta-ketoacyl-[acyl-carrier-protein] synthase II (EC 2.3.1.179). Genes: fabF (FY004_22505, A0A5D4IZ45)
  a fatty acyl-[ACP] + malonyl-[ACP] + H(+) = a 3-oxoacyl-[ACP] + holo-[ACP] + CO2 [RHEA:22836]
  (9Z)-hexadecenoyl-[ACP] + malonyl-[ACP] + H(+) = 3-oxo-(11Z)-octadecenoyl-[ACP] + holo-[ACP] + CO2 [RHEA:55040]
Other members. Genes: acpP (FY004_22500, A0A5D4J157)
